FAD biosynthesis in Algoriphagus antarcticus

Class: Cofactor biosynthesis. Proteins placed by automatic annotation (unreviewed entries).

Sub-pathway: FAD from FMN
Step 1 of 1: FAD synthase (EC 2.7.7.2); riboflavin kinase (EC 2.7.1.26). Genes: C8N25_102114 (A0A3E0E4P8)
  FMN + ATP + H(+) = FAD + diphosphate [RHEA:17237]
  riboflavin + ATP = FMN + ADP + H(+) [RHEA:14357]
